Organism: Rattus norvegicus (translated from human by orthology)

Regulation collected from pathway and interaction resources:
1. Spp1 (Osteopontin) activates [this gene product] [CellChatDB, CellTalkDB, Fantom5, HPMR, HPRD, ICELLNET, Lit-BM-17, Ramilowski2015, SPIKE, STRING, Wang, connectomeDB2020, iTALK; PMID 21907263, 10657301, 12377945, 8560266, 12, 20146103, 20549562, 16713569]
2. Camk2a activates [this gene product] [Cui2007, HPRD, PhosphoSite, SIGNOR, Wang, iPTMnet, phosphoELM; PMID 11463356, 12032545, 1281449, 16785995, 19582779, 22865879, 9580567]
3. A6HH79 acts on [this gene product] [CellChatDB, CellTalkDB, Cellinker, HINT, InnateDB, connectomeDB2020; PMID 25065622, 32103204, 20206131, 33961781]
4. A6JXD0 acts on [this gene product] [CellTalkDB, Cellinker, Fantom5, HPRD, Ramilowski2015, SPIKE, STRING, connectomeDB2020, iTALK; PMID 10652271, 17912438, 18, 16189514]
5. A0A8I6AFJ9 acts on [this gene product] [CellTalkDB, Cellinker, Fantom5, HPRD, Ramilowski2015, SPIKE, STRING, connectomeDB2020, iTALK; PMID 11825873, 16189514]
6. Adam10 activates [this gene product] [CellTalkDB, SIGNOR; PMID 18971959, 26284334]
7. Col14a1 acts on [this gene product] [CellTalkDB, Cellinker, Fantom5, HPRD, Ramilowski2015, SPIKE, connectomeDB2020, iTALK; PMID 8986622, 16189514]
8. Col1a1 (Collagen alpha-1(I) chain) activates [this gene product] [CellChatDB, CellTalkDB, Cellinker, Fantom5, HPRD, KEGG, Ramilowski2015, SPIKE, Wang, connectomeDB2020, iTALK; PMID 1730778, 16189514]
9. Egfr acts on [this gene product] [BioGRID, HPRD, PhosphoPoint; PMID 23265944, 12093135]
10. Fyn acts on [this gene product] [HPRD, PhosphoPoint, SPIKE; PMID 9573028, 16713569]
11. Hbegf (Proheparin-binding EGF-like growth factor) acts on [this gene product] [BioGRID, CellTalkDB, Cellinker, Fantom5, HINT, HPRD, Ramilowski2015, connectomeDB2020, iTALK; PMID 7532176, 33961781]
12. Hgf (Hepatocyte growth factor) acts on [this gene product] [CellTalkDB, Cellinker, Fantom5, Ramilowski2015, STRING, connectomeDB2020, iTALK; PMID 10037743, 26181364]
13. Lck acts on [this gene product] [HPRD, PhosphoPoint, SPIKE; PMID 8576267, 16189514]
14. Mmp14 (Matrix metalloproteinase-14) activates [this gene product] [Cellinker, NetPath, Wang; PMID 11381077, 21385940]
15. Sele acts on [this gene product] [CellChatDB, CellPhoneDB, HPRD, connectomeDB2020; PMID 26124272, 11402070]
16. Vcan acts on [this gene product] [BioGRID, CellTalkDB, Cellinker, Fantom5, HINT, HPRD, ICELLNET, InnateDB, Ramilowski2015, STRING, connectomeDB2020, iTALK; PMID 10950950, 33961781]
17. Atr acts on [this gene product] [SPIKE; PMID 18077418]
18. Col1a2 activates [this gene product] [CellChatDB, CellTalkDB, Cellinker, Fantom5, HPRD, Ramilowski2015, Wang, connectomeDB2020, iTALK; PMID 1730778]
19. Csk (Tyrosine-protein kinase CSK) acts on [this gene product] [HPRD, PhosphoPoint; PMID 11084024]
20. Erbb4 acts on [this gene product] [HPRD, PhosphoPoint; PMID 11825873]
21. Fgf1 (Fibroblast growth factor 1) acts on [this gene product] [CellTalkDB, Fantom5, STRING, connectomeDB2020, iTALK; PMID 29812912]
22. Fgf2 (Fibroblast growth factor 2) acts on [this gene product] [CellTalkDB, Cellinker, Fantom5, HPRD, Ramilowski2015, connectomeDB2020, iTALK; PMID 7532176]
23. Fn1 activates [this gene product] [CellChatDB, CellTalkDB, Cellinker, Fantom5, KEGG, Ramilowski2015, STRING, Wang, connectomeDB2020, iTALK; PMID 1730778]
24. Has2 (Hyaluronan synthase 2) activates [this gene product] [CellTalkDB, Fantom5, HPMR, Ramilowski2015, STRING, Wang, connectomeDB2020, iTALK; PMID 1694723]
25. Kdr acts on [this gene product] [Cellinker; PMID 26181364]
26. Lpl (Lipoprotein lipase) acts on [this gene product] [CellTalkDB, Fantom5, STRING, iTALK; PMID 32196115]
27. Met acts on [this gene product] [Cellinker; PMID 28536399]
28. Mif acts on [this gene product] [CellTalkDB; PMID 30682543]
29. Mif (Macrophage migration inhibitory factor) acts on [this gene product] [CellTalkDB; PMID 30682543]
30. Mifl2 acts on [this gene product] [CellTalkDB; PMID 30682543]
31. Mmp1 acts on [this gene product] [CellTalkDB, Fantom5, HPRD, Ramilowski2015, iTALK; PMID 11381077]
32. Mmp1b acts on [this gene product] [CellTalkDB, Fantom5, HPRD, Ramilowski2015, iTALK; PMID 11381077]
33. Myc (Myc proto-oncogene protein) inhibits [this gene product] [SPIKE; PMID 17093053]
34. Pkn1 acts on [this gene product] [HPRD, PhosphoPoint; PMID 15123640]
35. Prg4 activates [this gene product] [CellTalkDB, KEGG; PMID 30157934]
36. Prkaca activates [this gene product] [HPRD, PhosphoSite, SIGNOR, iPTMnet, phosphoELM; PMID 16785995]
37. Prkca acts on [this gene product] [HPRD, PhosphoNetworks, PhosphoSite, iPTMnet, phosphoELM; PMID 12032545]
38. Psen1 (Presenilin-1) acts on [this gene product] [CellTalkDB, Fantom5, STRING, iTALK; PMID 32196115]
39. Siglec15 acts on [this gene product] [CellPhoneDB, ICELLNET; PMID 34328657]
40. Tgfbr1 activates [this gene product] [BioGRID, Cui2007, HPRD, NetPath, PhosphoPoint, Wang; PMID 12145287]
41. Tgfbr2 (TGF-beta receptor type-2) acts on [this gene product] [HPRD, PhosphoPoint; PMID 12145287]
42. Timp2 (Metalloproteinase inhibitor 2) acts on [this gene product] [CellTalkDB; PMID 14871815]
43. Timp3 acts on [this gene product] [CellTalkDB; PMID 14871815]
44. Vegfa acts on [this gene product] [Cellinker; PMID 26181364]
45. Vim acts on [this gene product] [CellTalkDB, Fantom5, Ramilowski2015, connectomeDB2020, iTALK, talklr; PMID 22216242]
46. Signalling regulators without a cited paper, each activates [this gene product]: A6I359, A6JH29, A6JKB7, A6KIE5, A6KMB1, Col2a1, Col4a1, Col4a2, Col4a4, Col4a6, Col6a2, Col6a3, Col6a6, Lama1, Lama2, Lamb1, Lamc1, Lamc2 [CellChatDB, Wang]; Cga, Septin9 [KEGG]; Col11a1, Col3a1, Col5a1, Col5a2, Col5a3, Timp1, Tnf [Wang]; Lamc3 [CellChatDB, KEGG, Wang]
47. Signalling regulators without a cited paper, each acts on [this gene product]: A6IS03, Col4a3, Col4a5, Col6a5, Col9a1, Col9a3 [CellChatDB]; Prkcb, Prkcd, Prkce, Prkcg [phosphoELM]; Tyrobp [CellPhoneDB]
48. Sp1 (Transcription factor Sp1) induces transcription of [this gene product] [ExTRI, ReMap, RegNetwork, TRED, TRRUST, DoRothEA confidence A; PMID 10976926, 11316768, 12091390, 12943729, 12972613, 15111490, 16943418, 18372343, 18596044, 21193408]
49. Egr1 induces transcription of [this gene product] [ExTRI, PAZAR, RegNetwork, TFactS, TRED, DoRothEA confidence A; PMID 12670907, 15155664, 15923644, 20357818, 8628295, 8666932, 8773576]
50. Ctnnb1 induces transcription of [this gene product] [TFactS, TRRUST; PMID 10027409, 12782598, 17724465, 18483247]
51. Tcf7l2 induces transcription of [this gene product] [ReMap, TFactS, DoRothEA confidence A; PMID 10027409, 12782598, 18483247]
52. Hmga1 (High mobility group protein HMG-I/HMG-Y) induces transcription of [this gene product] [ExTRI, GEREDB, NTNU.Curated, TRRUST, DoRothEA confidence D; PMID 10657993, 15901130]
53. Notch1 (Neurogenic locus notch homolog protein 1) induces transcription of [this gene product] [GOA, SIGNOR; PMID 10933396, 15107403]
54. Satb2 induces transcription of [this gene product] [Pavlidis2021; PMID 27784965, 28167342]
55. A0A0G2JSI8 regulates transcription of [this gene product] [HTRIdb; PMID 20610535]
56. A0A8I6AMA1 induces transcription of [this gene product] [GEREDB, TRRUST, DoRothEA confidence D; PMID 19885598]
57. A6IW61 represses transcription of [this gene product] [TRRUST; PMID 18600306]
58. A6IXY6 induces transcription of [this gene product] [ReMap, TRRUST, DoRothEA confidence B; PMID 16311123]
59. A6JNT8 represses transcription of [this gene product] [TRRUST; PMID 14604992]
60. A6K4S7 induces transcription of [this gene product] [ExTRI, NTNU.Curated; PMID 23752226]
61. Ets1 induces transcription of [this gene product] [ExTRI, NTNU.Curated, PAZAR, DoRothEA confidence D; PMID 24064218]
62. Fos (Protein c-Fos) induces transcription of [this gene product] [ExTRI, NTNU.Curated, PAZAR, ReMap, DoRothEA confidence B; PMID 10657993]
63. Foxp3 regulates transcription of [this gene product] [HTRIdb; PMID 20554955]
64. Hdac1 (Histone deacetylase 1) represses transcription of [this gene product] [TRRUST; PMID 18372343]
65. Jun (Transcription factor Jun) induces transcription of [this gene product] [ExTRI, GEREDB, KEGG, NTNU.Curated, RegNetwork, TRED, DoRothEA confidence A; PMID 10657993]
66. Klf17 represses transcription of [this gene product] [ExTRI, NTNU.Curated; PMID 25111898]
67. Nfkb2 induces transcription of [this gene product] [ExTRI, KEGG, ReMap, DoRothEA confidence B; PMID 20357818]
68. Pbx1 induces transcription of [this gene product] [Pavlidis2021; PMID 28257976]
69. Rela induces transcription of [this gene product] [ExTRI, KEGG, ReMap, DoRothEA confidence B; PMID 19003818]
70. Snai2 (Zinc finger protein SNAI2) induces transcription of [this gene product] [SIGNOR, TRRUST, DoRothEA confidence D; PMID 20509143]
71. Twist1 induces transcription of [this gene product] [SIGNOR, TRRUST, DoRothEA confidence D; PMID 17487558]
72. Twist2 (Twist-related protein 2) induces transcription of [this gene product] [SIGNOR, TRRUST, DoRothEA confidence D; PMID 17487558]
73. Ybx1 regulates transcription of [this gene product] [PAZAR; PMID 20332234]
74. Ybx1l1 regulates transcription of [this gene product] [PAZAR; PMID 20332234]
75. Zmynd8 represses transcription of [this gene product] [SIGNOR; PMID 27477906]
76. Transcription factors without a cited paper, each regulates transcription of [this gene product]: Nfkb1 [ARACNe-GTEx, ENCODE-distal, KEGG, ReMap, DoRothEA confidence B]; Relb [ARACNe-GTEx, KEGG, ReMap, DoRothEA confidence B]
77. Binding partners, no direction known: A0A0G2K4X8 [Cui2007, Wang]; Ank1 [HPRD, KEGG; PMID 15051494, 7505012]; [this gene product] [DIP, HINT, HPRD, NetPath; PMID 11994155, 14992719, 25195884, 11825873, 12145287]; Cd74 [HINT, HPRD; PMID 27872288, 29190904, 8343954]; Erbb2 [HINT, KEGG; PMID 17092940]; Erbin [Cui2007, Wang]; Ezr [HINT, HPRD, SPIKE; PMID 12032545, 20711218, 12370738, 16189514]; Igfbp3 [HINT, HPRD; PMID 12127836, 30184438]; Nf2 [HINT, HPRD, SPIKE; PMID 19351837, 12356905, 16189514]

Target: Cd44
Identifier: A0A8I6GMQ6